# Cell cycle organisation > DNA replication > preinitiation

Organism: Eucalyptus grandis
Source: MapMan bin assignment (PLAZA 5.0)

Cell cycle organisation > DNA replication > preinitiation > origin recognition complex (7):
- Eucgr.L01587
- LOC104421520 (origin of replication complex subunit 1B)
- LOC104429734 (origin of replication complex subunit 5)
- LOC104433625 (origin of replication complex subunit 6)
- LOC104447906 (origin of replication complex subunit 2)
- LOC104450603 (origin of replication complex subunit 3)
- LOC104456012 (origin of replication complex subunit 4)

Cell cycle organisation > DNA replication > preinitiation > MCM replicative DNA helicase complex (9):
- LOC104421000 (mini-chromosome maintenance complex-binding protein)
- LOC104426528 (cell division cycle protein 123 homolog)
- LOC104433741 (DNA replication licensing factor MCM2)
- LOC104436127 (DNA replication licensing factor MCM5)
- LOC104440592 (DNA replication licensing factor MCM6)
- LOC104444824 (DNA replication licensing factor MCM3)
- LOC104444878 (cell division cycle protein 123 homolog)
- LOC104453362 (DNA replication licensing factor MCM4)
- LOC104456702 (DNA replication licensing factor MCM7)

Cell cycle organisation > DNA replication > preinitiation > helicase auxiliary factor (CDT1) (3):
LOC104425881, LOC104426581, LOC104427667

Cell cycle organisation > DNA replication > preinitiation > helicase loading factor (CDC6) (1):
LOC104432659

Cell cycle organisation > DNA replication > preinitiation > DNA topoisomerase (TOP1) (1):
- LOC104436124 (DNA topoisomerase 1 alpha)

Cell cycle organisation > DNA replication > preinitiation > DNA topoisomerase (TOP2) (2):
- LOC104414246 (DNA topoisomerase 2)
- LOC104414311 (DNA topoisomerase 2)

Cell cycle organisation > DNA replication > preinitiation > chromatin stabilizing factor (TSK) (1):
- LOC104415868 (protein TONSOKU)

Identifier: 13.2.1
Parent bin: Cell cycle organisation > DNA replication
Child terms with annotated genes: Cell cycle organisation > DNA replication > preinitiation > origin recognition complex (7); Cell cycle organisation > DNA replication > preinitiation > MCM replicative DNA helicase complex (9); Cell cycle organisation > DNA replication > preinitiation > helicase auxiliary factor (CDT1) (3); Cell cycle organisation > DNA replication > preinitiation > helicase loading factor (CDC6) (1); Cell cycle organisation > DNA replication > preinitiation > DNA topoisomerase (TOP1) (1); Cell cycle organisation > DNA replication > preinitiation > DNA topoisomerase (TOP2) (2); Cell cycle organisation > DNA replication > preinitiation > chromatin stabilizing factor (TSK) (1)
